Organism: Corynebacterium comes. Proteins placed by automatic annotation (unreviewed entries).

Sub-pathway: 1,4-dihydroxy-2-naphthoate from chorismate
Step 2 of 7: 2-succinyl-5-enolpyruvyl-6-hydroxy-3-cyclohexene-1-carboxylic-acid synthase (EC 2.2.1.9). Genes: menD (CETAM_02065, A0A6B8VVI1)
  isochorismate + 2-oxoglutarate + H(+) = 5-enolpyruvoyl-6-hydroxy-2-succinyl-cyclohex-3-ene-1-carboxylate + CO2 [RHEA:25593]
Step 4 of 7: o-succinylbenzoate synthase (EC 4.2.1.113). Genes: ykfB2 (CETAM_02055, A0A6B8VXH3)
  (1R,6R)-6-hydroxy-2-succinyl-cyclohexa-2,4-diene-1-carboxylate = 2-succinylbenzoate + H2O [RHEA:10196]
Step 6 of 7: 1,4-dihydroxy-2-naphthoyl-CoA synthase (EC 4.1.3.36). Genes: menB1 (CETAM_02040, A0A6B8VEL5), menB2 (CETAM_10660, A0A6B8W064)
  2-succinylbenzoyl-CoA + H(+) = 1,4-dihydroxy-2-naphthoyl-CoA + H2O [RHEA:26562]

Pathway: 1,4-dihydroxy-2-naphthoate biosynthesis (quinol/quinone metabolism) in Corynebacterium comes.
